Path2Models BMID000000142002: Tetracycline biosynthesis
Organism: Staphylococcus carnosus (strain TM300)
1 reaction and 6 genes.
The model assigns no subsystems; reactions are grouped by the KEGG pathway of their KEGG reaction, so a group may be only a fragment of its pathway. Arrows are two-way because the pipeline did not curate directions.

1. Acetyl-CoA:carbon-dioxide ligase (ADP-forming), EC 6.4.1.2
   H(+) + malonyl-CoA(5-) + ADP + phosphate <=> acetyl-CoA(4-) + ATP + bicarbonate  (intracellular)
   Genes: Sca_1150 or Sca_1151 or Sca_1305 or Sca_1306 or Sca_2039 or Sca_2040